Organism: Lupinus albus
Source: MapMan bin assignment (PLAZA 5.0)

Genes assigned to this bin (3):
- Lalb_Chr04g0264301
- Lalb_Chr15g0079611
- Lalb_Chr18g0049081

MapMan bin: Protein homeostasis > ubiquitin-proteasome system > ubiquitin-fold protein conjugation > ubiquitin conjugation (ubiquitylation) > ubiquitin-ligase E3 activities > RING-domain E3 ligase activities > RING-H2-class ligase activities > ubiquitin protein ligase (RIN)
Identifier: 19.2.2.1.4.3.3.5
Parent bin: Protein homeostasis > ubiquitin-proteasome system > ubiquitin-fold protein conjugation > ubiquitin conjugation (ubiquitylation) > ubiquitin-ligase E3 activities > RING-domain E3 ligase activities > RING-H2-class ligase activities
